Organism: Aurantiacibacter zhengii. Proteins placed by automatic annotation (unreviewed entries).

Member: magnesium chelatase (EC 6.6.1.1). Genes: bchI (D2V07_09545, A0A418NRG9)
  protoporphyrin IX + Mg(2+) + ATP + H2O = Mg-protoporphyrin IX + ADP + phosphate + 3 H(+) [RHEA:13961]
Member: chlorophyllide a reductase (EC 1.3.7.15). Genes: bchZ (D2V07_09595, A0A418NR98)
  bacteriochlorophyllide a + 2 oxidized [2Fe-2S]-[ferredoxin] + ADP + phosphate = 3-acetyl-3-devinylchlorophyllide a + 2 reduced [2Fe-2S]-[ferredoxin] + ATP + H2O + H(+) [RHEA:48944]
  3-deacetyl-3-(1-hydroxyethyl)bacteriochlorophyllide a + 2 oxidized [2Fe-2S]-[ferredoxin] + ADP + phosphate = 3-devinyl-3-(1-hydroxyethyl)chlorophyllide a + 2 reduced [2Fe-2S]-[ferredoxin] + ATP + H2O + H(+) [RHEA:48948]
  3-deacetyl-3-vinylbacteriochlorophyllide a + 2 oxidized [2Fe-2S]-[ferredoxin] + ADP + phosphate = chlorophyllide a + 2 reduced [2Fe-2S]-[ferredoxin] + ATP + H2O + H(+) [RHEA:37051]
Other members. Genes: bchY (D2V07_09590, A0A418NRP2)

Pathway: bacteriochlorophyll biosynthesis (porphyrin-containing compound metabolism) in Aurantiacibacter zhengii.
